3',5'-cyclic AMP degradation in Aphis craccivora

Class: Purine metabolism. Proteins placed by automatic annotation (unreviewed entries).

Other members. Genes: FWK35_00003275 (A0A6G0ZKQ5)
